Pathway: Mycolic acid biosynthesis - Streptomyces malaysiensis HNM0141
KEGG pathway ssoi00074
Organism: Streptomyces malaysiensis HNM0141 (Prokaryotes > Bacteria > Actinomycetota > Streptomyces)
Genes are placed on KEGG's reference pathway by orthology. The organism may not use every step.
Class: Metabolism > Lipid metabolism

Mycolic acids are alpha-alkyl, beta-hydroxy long-chain fatty acids, which are essential components of the cell walls of mycobacteria and related bacteria such as Nocardia and Rhodococcus. The structures of mycolic acids are composed of a meromycolic chain and an alpha-branch. Functional groups and carbon chain lengths vary depending on the genus, species and strain levels of bacteria. Corynebacteria also synthesize mycolic acids, called corynomycolic acids, which are shorter and less modified than mycobacterial mycolic acids. In mycobacteria, the biosynthetic pathway starts with de novo synthesis and elongation of fatty acids by FAS I and FAS II, respectively. FAS II products undergo further elongation, desaturation and modification to produce meromycolic acids, while carboxylation of very-long-chain acyl-CoA further elongated by FAS I yields carboxyacyl-CoA (alpha-branch). Mycolic beta-ketoester formed by condensation of the activated meromycolic chain and the carboxylated acyl chain, upon reduction, leads to the mature mycolate, TMM (trehalose monomycolate). Mycolyltransferase (Ag85) then catalyzes the transfer of a mycolate from TMM to the cell wall arabinogalactan and to other TMMs to form mAGP and TDM (trehalose dimycolate), respectively.

## Reactions
* Acetyl-CoA => Malonyl-CoA. ATP + Acetyl-CoA + HCO3- <=> ADP + Orthophosphate + Malonyl-CoA (R00742, EC 6.4.1.2). Catalysed by acetyl-CoA/propionyl-CoA/long-chain acyl-CoA carboxylase, biotin carboxylase, biotin carboxyl carrier protein: I1A49_10020, I1A49_18410, I1A49_19975.
* Malonyl-CoA + Acyl-carrier protein => Malonyl-[acyl-carrier protein]. Malonyl-CoA + Acyl-carrier protein <=> CoA + Malonyl-[acyl-carrier protein] (R01626, EC 2.3.1.39). Catalysed by [acyl-carrier-protein] S-malonyltransferase: I1A49_00770, I1A49_05115, I1A49_14985, I1A49_17450, I1A49_41265.
* Long-chain trans-2-enoyl-[acyl-carrier protein] => Long-chain acyl-[acyl-carrier protein]. Long-chain acyl-[acyl-carrier protein] + NAD+ <=> Long-chain trans-2-enoyl-[acyl-carrier protein] + NADH + H+ (R13261, EC 1.3.1.118). Catalysed by meromycolic acid enoyl-[acyl-carrier protein] reductase: fabI (I1A49_11980).
* Very-long-chain trans-2-enoyl-[acyl-carrier protein] => Very-long-chain acyl-[acyl-carrier protein]. Very-long-chain acyl-[acyl-carrier protein] + NAD+ <=> Very-long-chain trans-2-enoyl-[acyl-carrier protein] + NADH + H+ (R13265, EC 1.3.1.118). Catalysed by meromycolic acid enoyl-[acyl-carrier protein] reductase: fabI.
* Ultra-long-chain mono-unsaturated trans-2-enoyl-[acyl-carrier protein] => Ultra-long-chain mono-unsaturated acyl-[acyl-carrier protein]. Ultra-long-chain mono-unsaturated acyl-[acyl-carrier protein] + NAD+ <=> Ultra-long-chain mono-unsaturated trans-2-enoyl-[acyl-carrier protein] + NADH + H+ (R13269, EC 1.3.1.118). Catalysed by meromycolic acid enoyl-[acyl-carrier protein] reductase: fabI.
* Ultra-long-chain di-unsaturated trans-2-enoyl-[acyl-carrier protein] => Ultra-long-chain di-unsaturated acyl-[acyl-carrier protein]. Ultra-long-chain di-unsaturated acyl-[acyl-carrier protein] + NAD+ <=> Ultra-long-chain di-unsaturated trans-2-enoyl-[acyl-carrier protein] + NADH + H+ (R13273, EC 1.3.1.118). Catalysed by meromycolic acid enoyl-[acyl-carrier protein] reductase: fabI.
* Very-long-chain acyl-CoA => Very-long-chain alpha-carboxyacyl-CoA. ATP + Very-long-chain acyl-CoA + HCO3- <=> ADP + Orthophosphate + Very-long-chain alpha-carboxyacyl-CoA (R13256, EC 6.4.1.-). Catalysed by acetyl-CoA/propionyl-CoA/long-chain acyl-CoA carboxylase, biotin carboxylase, biotin carboxyl carrier protein: I1A49_10020, I1A49_18410, I1A49_19975; propionyl-CoA/long-chain acyl-CoA carboxylase carboxyl transferase subunit: I1A49_19955; acyl-CoA carboxylase epsilon subunit: I1A49_19960.
* Trehalose monomycolate => Trehalose dimycolate. 2 Trehalose monomycolate <=> alpha,alpha-Trehalose + Trehalose dimycolate (R13277, EC 2.3.1.122). Catalysed by diacylglycerol O-acyltransferase / trehalose O-mycolyltransferase / mycolyltransferase Ag85: I1A49_25815.
* Trehalose monomycolate => mAGP. Trehalose monomycolate + AGP <=> alpha,alpha-Trehalose + mAGP (R13278, EC 2.3.1.-). Catalysed by diacylglycerol O-acyltransferase / trehalose O-mycolyltransferase / mycolyltransferase Ag85: I1A49_25815.
* Trehalose monomycolate + D-Glucose => Glucose monomycolate. Trehalose monomycolate + D-Glucose <=> alpha,alpha-Trehalose + Glucose monomycolate (R13280, EC 2.3.1.-). Catalysed by diacylglycerol O-acyltransferase / trehalose O-mycolyltransferase / mycolyltransferase Ag85: I1A49_25815.
* Apo-[acyl-carrier protein] => Acyl-carrier protein. CoA + Apo-[acyl-carrier protein] <=> Adenosine 3',5'-bisphosphate + Acyl-carrier protein (R01625, EC 2.7.8.7). Catalysed by holo-[acyl-carrier protein] synthase: I1A49_26535.

## Other genes on the map
* I1A49_17175: acyl-ACP desaturase [K03921; EC 1.14.19.2, 1.14.19.11, 1.14.19.26]

## Compounds on the reference map, across all species
Acetyl-CoA; D-Glucose; Malonyl-CoA; Acyl-carrier protein; alpha,alpha-Trehalose; Malonyl-[acyl-carrier protein]; Long-chain acyl-CoA; Apo-[acyl-carrier protein]; Long-chain acyl-[acyl-carrier protein]; Very-long-chain acyl-CoA; Glucose monomycolate; Very-long-chain alpha-carboxyacyl-CoA; Long-chain 3-oxoacyl-[acyl-carrier protein]; Long-chain (3R)-3-hydroxyacyl-[acyl-carrier protein]; Long-chain trans-2-enoyl-[acyl-carrier protein]; Very-long-chain acyl-[acyl-carrier protein]; Very-long-chain 3-oxoacyl-[acyl-carrier protein]; Very-long-chain (3R)-3-hydroxyacyl-[acyl-carrier protein]; Very-long-chain trans-2-enoyl-[acyl-carrier protein]; Ultra-long-chain mono-unsaturated acyl-[acyl-carrier protein]; Ultra-long-chain mono-unsaturated 3-oxo-fatty acyl-[acyl-carrier protein]; Ultra-long-chain mono-unsaturated (3R)-3-hydroxyacyl-[acyl-carrier protein]; Ultra-long-chain mono-unsaturated trans-2-enoyl-[acyl-carrier protein]; Ultra-long-chain di-unsaturated acyl-[acyl-carrier protein]; Ultra-long-chain di-unsaturated 3-oxo-fatty acyl-[acyl-carrier protein]; Ultra-long-chain di-unsaturated (3R)-3-hydroxyacyl-[acyl-carrier protein]; Ultra-long-chain di-unsaturated trans-2-enoyl-[acyl-carrier protein]; Meromycolic acid; Meromycoloyl-[acp Pks13]; Trehalose mycolic-beta-ketoester; Trehalose monomycolate; Trehalose dimycolate; Mycolic acid; mAGP

## Related pathways
* Fatty acid biosynthesis; Starch and sucrose metabolism; Arabinogalactan biosynthesis - Mycobacterium
